Protein glycosylation in Ancrocorticia populi

Class: Protein modification. Proteins placed by automatic annotation (unreviewed entries).

Other members. Genes: DD236_02155 (A0A2V1K9H9)
